Target: P4ha1
Organism: Mus musculus (translated from human by orthology)
Identifier: Q60715
Protein name: Prolyl 4-hydroxylase subunit alpha-1

Regulation collected from pathway and interaction resources:
1. Ar (Androgen receptor) regulates transcription of P4ha1 [HTRIdb; PMID 20610535]
2. Epas1 (Endothelial PAS domain-containing protein 1) regulates transcription of P4ha1 [PAZAR, ReMap, DoRothEA confidence B; PMID 20061373]
3. Sp1 induces transcription of P4ha1 [TRRUST, DoRothEA confidence D; PMID 21829524]
4. Usf1 (Upstream stimulatory factor 1) induces transcription of P4ha1 [DoRothEA-A, HTRI, HTRIdb, TRRUST, DoRothEA confidence A; PMID 16488890]
5. Usf2 (Upstream stimulatory factor 2) induces transcription of P4ha1 [DoRothEA-A, HTRI, HTRIdb, TRRUST, DoRothEA confidence A; PMID 16488890]
6. Binding partners, no direction known: P4ha1 [DIP, HINT, IntAct; PMID 24207127, 15456751]